Disease: pontocerebellar hypoplasia type 6
Species: Mus musculus
Database: Rat Genome Database disease ontology annotations
Description: A pontocerebellar hypoplasia that is characterized by olivopontocerebellar hypoplasia and developmental delay, has material basis in autosomal recessive inheritance of mutation in the RARS2 gene.
Identifier: DOID:0060275
Synonyms: fatal infantile encephalopathy with mitochondrial respiratory chain defects; PCH6; RARS2-RELATED CONDITION
Parent terms: is a pontocerebellar hypoplasia
Evidence codes: ISO sequence orthology

Genes annotated directly (1):
- Rars2 (arginyl-tRNA synthetase 2, mitochondrial): ISO from CTD; ISO from OMIM; ISO from ClinVar PMID:10447505
